S phase

Organism: Pisum sativum
Source: Plant Reactome R-PSA-9675781; GO: mitotic S phase (GO:0000084)

Inferred computationally, by protein orthology, from the curated rice pathway; names of forms and residue numbers follow that pathway's proteins.

Parent pathway: Mitosis
Contains the pathways:
- Synthesis of DNA

Genes (sub-pathways included) (34): PCNA, Psat0s2485g0160, Psat0s4013g0080, Psat1g030560, Psat1g091400, Psat1g138600, Psat2g166640, Psat3g019960, Psat3g068520, Psat3g148200, Psat3g163800, Psat4g032920, Psat4g052520, Psat4g066840, Psat5g060760, Psat5g085800, Psat5g086560, Psat5g094440, Psat5g128520, Psat5g222760, Psat6g072600, Psat6g156480, Psat7g056760, Psat7g076760, Psat7g076800, Psat7g090360, Psat7g094160, Psat7g094200, Psat7g153200, Psat7g182640, Psat7g189880, Psat7g191720, Psat7g203480, Psat7g263960